Ectoine biosynthesis in Brachybacterium vulturis

Class: Amine and polyamine biosynthesis. Proteins placed by automatic annotation (unreviewed entries).

Sub-pathway: L-ectoine from L-aspartate 4-semialdehyde
Step 1 of 3: diaminobutyrate--2-oxoglutarate transaminase (EC 2.6.1.76). Genes: ectB (CFK38_06200, A0A291GM68)
  L-2,4-diaminobutanoate + 2-oxoglutarate = L-aspartate 4-semialdehyde + L-glutamate [RHEA:11160]
Step 2 of 3: diaminobutyrate acetyltransferase (EC 2.3.1.178). Genes: ectA (CFK38_06205, A0A291GRM8)
  L-2,4-diaminobutanoate + acetyl-CoA = (2S)-4-acetamido-2-aminobutanoate + CoA + H(+) [RHEA:16901]
Step 3 of 3: ectoine synthase (EC 4.2.1.108). Genes: ectC (CFK38_06195, A0A291GLR1)
  (2S)-4-acetamido-2-aminobutanoate = L-ectoine + H2O [RHEA:17281]
